Purine nucleotide biosynthesis in Bisgaardia hudsonensis

Class: Purine metabolism. Proteins placed by automatic annotation (unreviewed entries).

Other members. Genes: purR (EV697_102213, A0A4R2N1D8)
